AMP biosynthesis via salvage pathway in Lynx pardinus

Class: Purine metabolism. Proteins placed by automatic annotation (unreviewed entries).

Sub-pathway: AMP from adenosine
Step 1 of 1: adenosine kinase (EC 2.7.1.20). Genes: LYPA_23C014163 (A0A485NPT7)
  adenosine + ATP = AMP + ADP + H(+) [RHEA:20824]
